Organism: Vibrio fluvialis PG41
Category: Metabolite Pathway / Metabolic
Propagated by homology from SMP0002110

Summary
Sedoheptulose bisphospate bypass pathway demonstrates a series of reaction that form D-Erythrose 4-phosphate for pentose phosphate pathway and glycerone phosphate for glycolysis and pyruvate dehydrogenase pathway. D-Sedoheptulose 7-phosphate is obtained from pentose phosphate pathway, which later converted to sedoheptulose 1,7-bisphosphate via 6-phosphofructokinase-1. Fructose-bisphosphate aldolase class 2 catalyzes sedoheptulose 1,7-bisphosphate to form D-Erythrose 4-phosphate and pyruvate dehydrogenase.

Proteins
ATP-dependent 6-phosphofructokinase; Phosphofructokinase; Aldolase; Pyruvate dehydrogenase

Genes in the diagram
pfkA, L910_2962, L910_0307

Compounds and other labels in the diagram
Adenosine diphosphate; Adenosine triphosphate; D-Erythrose 4-phosphate; D-Sedoheptulose 7-phosphate; Glycerone phosphate; Hydrogen Ion; Phosphate; Sedoheptulose 1,7-bisphosphate

Pathway: Sedoheptulose Bisphosphate Bypass (SMP0489495)